Organism: Populus trichocarpa
Source: PlantRegMap
Method: promoter scan with the factor's binding motif, no further support

Genes with the motif in their promoter (1508):
Potri.001G303000, Potri.005G141200, Potri.015G011800, Potri.001G080900, Potri.009G020200, Potri.004G217400, Potri.014G132500, Potri.013G042700, Potri.001G218800, Potri.003G004500, Potri.001G440000, Potri.006G240900, Potri.011G079000, Potri.014G106100, Potri.017G073000, Potri.016G144000, Potri.011G068500, Potri.013G155100, Potri.003G108400, Potri.005G186700, Potri.004G050300, Potri.013G059300, Potri.004G209900, Potri.007G106200, Potri.004G106000,
Potri.014G153600, Potri.006G217900, Potri.014G178100, Potri.010G234300, Potri.018G120600, Potri.011G082600, Potri.015G035300, Potri.002G222800, Potri.012G071000, Potri.001G455500, Potri.005G002600, Potri.006G014900, Potri.002G009500, Potri.002G195600, Potri.003G197800, Potri.014G177200, Potri.001G044100, Potri.018G147500, Potri.006G138200, Potri.001G303100, Potri.018G135500, Potri.019G047500, Potri.015G040200, Potri.016G002300, Potri.001G149700,
Potri.007G010800, Potri.006G069300, Potri.008G139800, Potri.001G044200, Potri.007G096100, Potri.013G095800, Potri.003G019900, Potri.006G051800, Potri.004G060900, Potri.019G071700, Potri.002G115000, Potri.014G103000, Potri.016G010600, Potri.003G085300, Potri.003G217300, Potri.016G076700, Potri.017G003200, Potri.010G242300, Potri.001G339300, Potri.016G055200, Potri.009G163100, Potri.015G099500, Potri.015G067000, Potri.016G122700, Potri.015G070800,
Potri.001G358300, Potri.001G112500, Potri.003G092900, Potri.009G075300, Potri.001G322800, Potri.018G106400, Potri.001G031100, Potri.014G104900, Potri.001G095200, Potri.008G114800, Potri.010G132900, Potri.019G012700, Potri.T176500, Potri.018G135100, Potri.004G082600, Potri.012G066400, Potri.012G048900, Potri.007G038100, Potri.001G126900, Potri.017G043100, Potri.003G153700, Potri.008G071700, Potri.016G080700, Potri.007G065400, Potri.015G126600,
Potri.004G102000, Potri.011G050400, Potri.013G161400, Potri.010G117500, Potri.010G009900, Potri.010G206100, Potri.001G386300, Potri.007G045000, Potri.005G016600, Potri.005G077900, Potri.014G144800, Potri.005G056900, Potri.008G222400, Potri.017G095900, Potri.001G403400, Potri.T101400, Potri.018G097900, Potri.005G051500, Potri.016G018700, Potri.T035600, Potri.011G161500, Potri.019G050000, Potri.015G141600, Potri.003G046100, Potri.018G120000,
Potri.002G199500, Potri.007G079400, Potri.010G011700, Potri.T039500, Potri.005G100300, Potri.008G136000, Potri.003G056300, Potri.006G033900, Potri.010G042700, Potri.018G049700, Potri.005G221000, Potri.012G074800, Potri.011G142100, Potri.004G200900, Potri.018G013100, Potri.011G034800, Potri.002G047900, Potri.T002600, Potri.009G088900, Potri.018G074800, Potri.015G019400, Potri.005G105000, Potri.016G016400, Potri.011G124900, Potri.018G014800,
Potri.005G126100, Potri.004G037700, Potri.009G073200, Potri.008G142300, Potri.015G078300, Potri.016G059400, Potri.001G231000, Potri.018G117600, Potri.002G222000, Potri.008G067500, Potri.T056200, Potri.002G212000, Potri.006G155900, Potri.013G099500, Potri.015G068100, Potri.001G416400, Potri.016G113400, Potri.010G181900, Potri.003G117900, Potri.013G094300, Potri.009G147700, Potri.006G225900, Potri.001G099400, Potri.008G004800, Potri.003G132000,
Potri.008G056700, Potri.007G002100, Potri.001G074200, Potri.002G230500, Potri.010G139800, Potri.019G061600, Potri.005G108400, Potri.010G095000, Potri.016G064300, Potri.001G087000, Potri.019G076500, Potri.001G283600, Potri.018G112200, Potri.007G064600, Potri.001G206900, Potri.015G000300, Potri.006G175800, Potri.016G017000, Potri.003G048200, Potri.016G080900, Potri.010G008300, Potri.010G005300, Potri.T124700, Potri.009G005000, Potri.005G140900,
Potri.T109300, Potri.012G137900, Potri.017G151500, Potri.019G075100, Potri.019G043800, Potri.003G047000, Potri.010G188800, Potri.016G097100, Potri.014G193100, Potri.013G004900, Potri.001G147000, Potri.005G238900, Potri.015G076500, Potri.014G138200, Potri.014G103300, Potri.016G144100, Potri.008G183700, Potri.006G052700, Potri.017G045300, Potri.002G118200, Potri.001G064800, Potri.017G006900, Potri.014G076400, Potri.019G112500, Potri.013G003700,
Potri.010G118000, Potri.001G473300, Potri.007G056700, Potri.007G121600, Potri.014G045400, Potri.004G193000, Potri.001G257500, Potri.011G078400, Potri.008G192700, Potri.012G126000, Potri.014G051200, Potri.014G137900, Potri.017G128200, Potri.016G012000, Potri.002G140900, Potri.T117700, Potri.012G069100, Potri.019G132700, Potri.006G179200, Potri.001G440100, Potri.014G045000, Potri.009G108200, Potri.018G105800, Potri.010G091800, Potri.T036000,
Potri.004G094800, Potri.012G140700, Potri.005G107600, Potri.017G058300, Potri.006G111300, Potri.004G213900, Potri.014G088500, Potri.017G146000, Potri.014G057100, Potri.016G140100, Potri.012G032200, Potri.001G268500, Potri.001G221200, Potri.003G156800, Potri.017G032400, Potri.012G005400, Potri.018G023800, Potri.013G058300, Potri.011G157900, Potri.002G045200, Potri.001G405700, Potri.002G002300, Potri.017G082400, Potri.011G151500, Potri.009G169400,
Potri.004G067200, Potri.003G006600, Potri.013G101300, Potri.008G189600, Potri.014G092000, Potri.001G177900, Potri.004G103500, Potri.T082200, Potri.013G161000, Potri.005G250300, Potri.003G026000, Potri.004G151300, Potri.008G195100, Potri.001G397000, Potri.010G138300, Potri.010G204800, Potri.012G108800, Potri.008G018600, Potri.005G123600, Potri.004G041100, Potri.019G033500, Potri.015G080100, Potri.011G116500, Potri.012G048500, Potri.003G189000,
Potri.001G393500, Potri.010G248200, Potri.T127700, Potri.018G075700, Potri.001G402700, Potri.008G068200, Potri.013G072900, Potri.013G111800, Potri.016G143900, Potri.001G225700, Potri.006G260400, Potri.007G098900, Potri.005G021300, Potri.008G054200, Potri.011G106500, Potri.005G125500, Potri.007G008100, Potri.003G195300, Potri.013G026400, Potri.016G003000, Potri.005G152000, Potri.005G007600, Potri.011G041100, Potri.015G130900, Potri.019G006000,
Potri.003G019100, Potri.005G189300, Potri.002G012400, Potri.001G431900, Potri.T062500, Potri.009G130600, Potri.016G085200, Potri.013G065400, Potri.017G080800, Potri.006G239800, Potri.011G077600, Potri.016G132100, Potri.003G221000, Potri.014G117000, Potri.012G041000, Potri.001G065700, Potri.003G090800, Potri.T133400, Potri.001G243700, Potri.006G150600, Potri.013G094000, Potri.010G093100, Potri.001G330900, Potri.001G335800, Potri.002G059600,
Potri.010G065200, Potri.001G322000, Potri.017G064800, Potri.006G129100, Potri.004G011000, Potri.001G324100, Potri.002G223200, Potri.005G066500, Potri.004G032100, Potri.001G327200, Potri.001G269800, Potri.016G042400, Potri.011G060500, Potri.004G149300, Potri.019G062400, Potri.T118700, Potri.018G007000, Potri.004G199500, Potri.003G149700, Potri.006G161100, Potri.004G223400, Potri.001G151700, Potri.016G095400, Potri.004G173600, Potri.010G078400,
Potri.015G101100, Potri.004G237000, Potri.001G252300, Potri.T151200, Potri.011G065700, Potri.002G004600, Potri.002G012200, Potri.005G230900, Potri.007G003200, Potri.001G070700, Potri.001G200200, Potri.009G046200, Potri.009G108800, Potri.001G338600, Potri.013G076000, Potri.003G173300, Potri.003G001500, Potri.005G004900, Potri.001G302300, Potri.016G000900, Potri.017G013500, Potri.018G134700, Potri.011G085000, Potri.010G005100, Potri.008G030300,
Potri.011G046400, Potri.002G053200, Potri.007G088600, Potri.013G122700, Potri.001G291100, Potri.006G160100, Potri.008G163400, Potri.012G054500, Potri.008G219900, Potri.015G052600, Potri.011G079600, Potri.018G082400, Potri.017G098200, Potri.018G114200, Potri.019G048600, Potri.017G056200, Potri.014G158400, Potri.014G158200, Potri.008G162500, Potri.016G116300, Potri.008G074500, Potri.010G022900, Potri.010G109100, Potri.002G225900, Potri.003G119200,
Potri.011G080300, Potri.003G150300, Potri.009G131100, Potri.014G175800, Potri.005G235100, Potri.001G021700, Potri.005G126400, Potri.011G081100, Potri.006G251300, Potri.002G176400, Potri.004G124600, Potri.017G040700, Potri.001G205600, Potri.005G008800, Potri.015G129700, Potri.001G218600, Potri.014G170000, Potri.008G140800, Potri.014G167000, Potri.017G104700, Potri.001G199000, Potri.013G130900, Potri.T059100, Potri.003G044500, Potri.004G044000,
Potri.017G132500, Potri.006G178400, Potri.009G170000, Potri.019G034800, Potri.008G138100, Potri.016G025600, Potri.004G036100, Potri.011G166200, Potri.014G051400, Potri.013G038100, Potri.017G066700, Potri.001G192900, Potri.019G062300, Potri.009G066300, Potri.006G034100, Potri.017G053500, Potri.004G225000, Potri.001G274700, Potri.018G091000, Potri.007G026200, Potri.004G146400, Potri.016G059300, Potri.004G009500, Potri.003G055400, Potri.010G191900,
Potri.006G083400, Potri.017G132300, Potri.008G005800, Potri.004G114500, Potri.012G102300, Potri.013G148300, Potri.006G098000, Potri.013G026500, Potri.005G207000, Potri.003G207300, Potri.007G002500, Potri.015G083600, Potri.019G012800, Potri.001G195000, Potri.009G024100, Potri.005G109500, Potri.001G433100, Potri.T077300, Potri.011G022200, Potri.003G004000, Potri.003G038200, Potri.006G132000, Potri.017G150600, Potri.T065300, Potri.012G075900,
Potri.015G079100, Potri.011G054300, Potri.016G053400, Potri.015G084300, Potri.010G148100, Potri.T154100, Potri.002G000800, Potri.014G166300, Potri.012G128100, Potri.008G187600, Potri.005G002500, Potri.006G081000, Potri.017G154600, Potri.014G184300, Potri.009G118100, Potri.009G013200, Potri.T153900, Potri.T014500, Potri.011G012100, Potri.004G009300, Potri.015G025100, Potri.T109500, Potri.003G146600, Potri.011G120500, Potri.009G110700,
Potri.001G007200, Potri.019G060100, Potri.006G148200, Potri.T154500, Potri.001G329100, Potri.015G047600, Potri.004G000500, Potri.010G215000, Potri.006G238600, Potri.008G178000, Potri.014G197300, Potri.001G250500, Potri.013G071300, Potri.T101600, Potri.017G012400, Potri.014G197500, Potri.009G056700, Potri.017G041700, Potri.015G106000, Potri.002G159300, Potri.019G077200, Potri.015G025300, Potri.018G072800, Potri.001G076800, Potri.010G107500,
Potri.003G101500, Potri.018G019600, Potri.017G059200, Potri.002G241200, Potri.008G116100, Potri.017G129400, Potri.010G181600, Potri.010G130600, Potri.005G157900, Potri.T132100, Potri.005G163100, Potri.018G054600, Potri.014G152000, Potri.013G078400, Potri.006G127900, Potri.013G003100, Potri.008G090000, Potri.004G088400, Potri.019G016900, Potri.017G155200, Potri.006G157700, Potri.006G175200, Potri.005G104000, Potri.011G155900, Potri.015G059000,
Potri.005G010100, Potri.006G098500, Potri.T050100, Potri.004G107800, Potri.018G032200, Potri.009G050600, Potri.006G092900, Potri.008G156400, Potri.007G107400, Potri.005G118200, Potri.001G043300, Potri.015G007800, Potri.014G115800, Potri.016G004000, Potri.007G122700, Potri.004G083300, Potri.019G047700, Potri.T062900, Potri.004G091300, Potri.018G151300, Potri.002G183100, Potri.017G091900, Potri.010G244400, Potri.002G205800, Potri.006G117700,
Potri.006G147100, Potri.015G027100, Potri.007G077500, Potri.012G104800, Potri.017G028000, Potri.005G260200, Potri.006G001500, Potri.004G127300, Potri.005G067900, Potri.010G213900, Potri.007G037900, Potri.005G098000, Potri.005G255600, Potri.010G169700, Potri.001G134200, Potri.002G140100, Potri.001G198600, Potri.001G381100, Potri.011G120700, Potri.001G216200, Potri.010G151600, Potri.009G000600, Potri.005G191200, Potri.018G138100, Potri.013G008100,
Potri.006G085300, Potri.006G155400, Potri.007G033200, Potri.009G095500, Potri.016G049700, Potri.019G001700, Potri.002G042100, Potri.012G073900, Potri.001G013400, Potri.002G135900, Potri.009G142300, Potri.003G168800, Potri.008G224700, Potri.015G052500, Potri.014G049300, Potri.007G056900, Potri.015G041200, Potri.015G040700, Potri.008G015000, Potri.014G173800, Potri.012G107000, Potri.018G120800, Potri.004G208800, Potri.014G008600, Potri.003G029800,
Potri.006G158000, Potri.011G129500, Potri.017G148300, Potri.014G065400, Potri.011G002800, Potri.004G182100, Potri.019G078300, Potri.010G194500, Potri.016G129200, Potri.004G146800, Potri.010G120600, Potri.011G035200, Potri.014G175100, Potri.017G117100, Potri.006G018900, Potri.014G019600, Potri.001G393600, Potri.008G111300, Potri.T065500, Potri.001G143900, Potri.T064900, Potri.003G222300, Potri.004G008800, Potri.002G182900, Potri.012G055200,
Potri.018G124400, Potri.009G083500, Potri.018G111800, Potri.016G068500, Potri.017G089700, Potri.007G047600, Potri.011G096800, Potri.003G200000, Potri.016G069700, Potri.012G034600, Potri.019G060200, Potri.013G120000, Potri.018G144100, Potri.012G063300, Potri.012G104700, Potri.009G024500, Potri.019G072100, Potri.016G125500, Potri.013G048300, Potri.016G134000, Potri.019G132200, Potri.017G072000, Potri.001G467700, Potri.001G423700, Potri.013G028900,
Potri.001G385700, Potri.003G050100, Potri.002G039300, Potri.014G126600, Potri.007G055000, Potri.006G058100, Potri.004G233800, Potri.010G010300, Potri.008G030400, Potri.005G064600, Potri.015G055900, Potri.016G095000, Potri.001G164600, Potri.001G411700, Potri.003G033500, Potri.002G095400, Potri.011G139700, Potri.006G164300, Potri.014G107300, Potri.014G145800, Potri.T076400, Potri.007G082000, Potri.004G030600, Potri.018G067000, Potri.009G136200,
Potri.007G131700, Potri.019G012400, Potri.004G008600, Potri.008G209300, Potri.001G397500, Potri.002G246900, Potri.010G163700, Potri.014G171100, Potri.012G132900, Potri.012G099500, Potri.002G142300, Potri.019G003200, Potri.T045100, Potri.005G129300, Potri.009G095400, Potri.003G074000, Potri.007G069300, Potri.T067600, Potri.017G117400, Potri.004G038600, Potri.006G221900, Potri.001G119500, Potri.018G074700, Potri.013G086100, Potri.001G097700,
Potri.013G069900, Potri.010G028100, Potri.011G146600, Potri.004G032200, Potri.001G010900, Potri.003G155200, Potri.008G039700, Potri.002G251100, Potri.014G178000, Potri.010G009300, Potri.015G011700, Potri.012G044600, Potri.003G175000, Potri.016G041100, Potri.012G122500, Potri.017G152200, Potri.001G383900, Potri.014G179100, Potri.T082300, Potri.002G178900, Potri.005G007900, Potri.002G158100, Potri.011G050800, Potri.001G177700, Potri.011G097700,
Potri.009G151500, Potri.014G116200, Potri.014G134600, Potri.004G095500, Potri.004G070700, Potri.012G108900, Potri.001G025600, Potri.001G317800, Potri.001G361600, Potri.011G149600, Potri.001G473200, Potri.T105400, Potri.002G107400, Potri.010G114900, Potri.001G303700, Potri.008G206700, Potri.003G154800, Potri.013G161100, Potri.006G219100, Potri.014G187800, Potri.004G120400, Potri.006G086800, Potri.002G160400, Potri.013G110800, Potri.009G033000,
Potri.014G168600, Potri.T143700, Potri.018G064600, Potri.006G161500, Potri.006G130200, Potri.005G091500, Potri.001G176000, Potri.011G106400, Potri.015G075700, Potri.T172200, Potri.019G029400, Potri.002G178400, Potri.009G061100, Potri.003G028600, Potri.006G222000, Potri.007G005500, Potri.008G001600, Potri.012G071900, Potri.002G226000, Potri.015G051600, Potri.004G211600, Potri.007G099100, Potri.006G167700, Potri.013G089100, Potri.012G003900,
Potri.011G052200, Potri.004G234900, Potri.001G134700, Potri.010G251800, Potri.006G027400, Potri.004G077800, Potri.007G040200, Potri.002G051600, Potri.011G142300, Potri.007G106100, Potri.003G002600, Potri.015G035100, Potri.015G061400, Potri.001G171500, Potri.001G015900, Potri.001G429000, Potri.009G075100, Potri.006G159000, Potri.005G121700, Potri.014G157100, Potri.001G244100, Potri.017G088700, Potri.001G324600, Potri.018G077500, Potri.006G005500,
Potri.005G190300, Potri.004G112500, Potri.013G002300, Potri.017G107700, Potri.012G126800, Potri.002G139300, Potri.019G085700, Potri.005G013600, Potri.017G141200, Potri.002G145800, Potri.009G145300, Potri.004G092100, Potri.002G170700, Potri.004G123100, Potri.009G001000, Potri.001G022800, Potri.018G151600, Potri.001G233300, Potri.017G107800, Potri.013G086300, Potri.004G066800, Potri.019G058000, Potri.007G140000, Potri.006G198500, Potri.010G187700,
Potri.004G135500, Potri.018G151200, Potri.001G194500, Potri.013G069800, Potri.003G022800, Potri.005G040000, Potri.008G137300, Potri.004G095100, Potri.T109800, Potri.011G096900, Potri.004G209400, Potri.010G148800, Potri.008G161200, Potri.001G455300, Potri.001G456400, Potri.001G450200, Potri.013G098700, Potri.001G063500, Potri.004G154000, Potri.017G072400, Potri.T092600, Potri.001G389800, Potri.015G029700, Potri.012G028900, Potri.001G352700,
Potri.012G005900, Potri.006G269100, Potri.004G052900, Potri.009G033700, Potri.011G088300, Potri.013G033800, Potri.001G424300, Potri.001G432100, Potri.016G034400, Potri.008G078000, Potri.012G138000, Potri.008G199400, Potri.005G101600, Potri.015G059500, Potri.005G257600, Potri.003G114500, Potri.017G009300, Potri.017G033100, Potri.010G224600, Potri.001G064400, Potri.007G083100, Potri.013G089700, Potri.001G400700, Potri.012G080800, Potri.T110200,
Potri.002G198800, Potri.004G168300, Potri.009G090700, Potri.001G250700, Potri.009G129100, Potri.008G180200, Potri.015G088500, Potri.010G109800, Potri.014G053600, Potri.003G084300, Potri.013G042400, Potri.T052300, Potri.007G096400, Potri.019G047800, Potri.005G038400, Potri.001G237000, Potri.005G188900, Potri.015G000900, Potri.012G099700, Potri.018G115900, Potri.001G459800, Potri.016G071100, Potri.012G087900, Potri.019G001600, Potri.005G104100,
Potri.018G072900, Potri.004G132500, Potri.006G156600, Potri.006G260500, Potri.001G097000, Potri.006G175400, Potri.006G172400, Potri.005G254200, Potri.003G002300, Potri.007G108800, Potri.008G202800, Potri.012G120400, Potri.008G218000, Potri.008G001800, Potri.012G144900, Potri.014G159200, Potri.018G123800, Potri.007G065900, Potri.008G222600, Potri.010G083200, Potri.013G106500, Potri.015G045500, Potri.010G203900, Potri.008G224100, Potri.018G063400,
Potri.001G438800, Potri.013G055500, Potri.001G177600, Potri.006G153300, Potri.007G004100, Potri.001G288600, Potri.005G167600, Potri.001G412600, Potri.001G190900, Potri.001G078000, Potri.013G049700, Potri.001G058800, Potri.003G047200, Potri.009G014000, Potri.013G154800, Potri.004G227200, Potri.010G032300, Potri.013G042200, Potri.016G090600, Potri.006G114200, Potri.009G094900, Potri.015G141900, Potri.018G064500, Potri.005G150300, Potri.012G118900,
Potri.004G194700, Potri.004G210500, Potri.016G100100, Potri.001G392100, Potri.011G110100, Potri.014G197200, Potri.001G036700, Potri.009G128700, Potri.T037200, Potri.014G156300, Potri.014G193000, Potri.001G245600, Potri.006G114400, Potri.T124000, Potri.016G059000, Potri.001G232800, Potri.001G284900, Potri.001G433400, Potri.009G093000, Potri.004G064200, Potri.007G145100, Potri.017G155300, Potri.003G119500, Potri.016G094500, Potri.002G138400,
Potri.010G029100, Potri.015G069600, Potri.T129000, Potri.019G070000, Potri.015G092500, Potri.T118500, Potri.006G200200, Potri.010G074400, Potri.001G457000, Potri.010G211500, Potri.016G083900, Potri.003G057800, Potri.011G161700, Potri.T119000, Potri.012G020100, Potri.011G057500, Potri.001G369700, Potri.002G002700, Potri.002G039200, Potri.001G348900, Potri.019G051500, Potri.001G413900, Potri.T037700, Potri.005G074300, Potri.017G004800,
Potri.001G402900, Potri.017G117700, Potri.005G099600, Potri.007G052100, Potri.005G116100, Potri.005G186500, Potri.004G143600, Potri.010G189300, Potri.009G141800, Potri.004G007900, Potri.004G008200, Potri.008G019700, Potri.010G127300, Potri.002G049600, Potri.003G058800, Potri.007G124300, Potri.015G134100, Potri.T153500, Potri.013G111100, Potri.001G165500, Potri.006G152500, Potri.015G003000, Potri.003G071800, Potri.004G075100, Potri.004G031800,
Potri.002G135600, Potri.014G013600, Potri.013G102400, Potri.016G028400, Potri.014G155800, Potri.002G183600, Potri.011G021200, Potri.015G090000, Potri.004G187000, Potri.018G145800, Potri.010G028200, Potri.014G176700, Potri.001G316000, Potri.013G096400, Potri.001G400400, Potri.015G067100, Potri.004G178600, Potri.008G023600, Potri.T064600, Potri.006G175700, Potri.004G018000, Potri.019G130600, Potri.001G159500, Potri.002G010800, Potri.003G110400,
Potri.010G026600, Potri.008G063300, Potri.003G003300, Potri.013G160400, Potri.017G142000, Potri.003G123300, Potri.004G077400, Potri.016G095300, Potri.018G027200, Potri.017G075300, Potri.017G151200, Potri.016G016200, Potri.003G118300, Potri.004G077700, Potri.013G057100, Potri.T114200, Potri.011G023300, Potri.003G141200, Potri.004G009000, Potri.003G022900, Potri.010G044400, Potri.014G177800, Potri.001G058900, Potri.001G403900, Potri.001G262900,
Potri.006G124800, Potri.010G050900, Potri.001G063600, Potri.017G137400, Potri.014G116900, Potri.007G066300, Potri.011G107700, Potri.014G115900, Potri.011G005600, Potri.001G385900, Potri.015G050700, Potri.001G303600, Potri.012G020800, Potri.002G032200, Potri.007G085700, Potri.004G010200, Potri.017G118400, Potri.006G157800, Potri.018G061800, Potri.003G028300, Potri.004G009200, Potri.011G028400, Potri.T041900, Potri.014G048300, Potri.005G021600,
Potri.014G177700, Potri.015G057500, Potri.006G261500, Potri.017G149700, Potri.010G181300, Potri.003G100400, Potri.001G034800, Potri.011G070400, Potri.015G118100, Potri.019G133200, Potri.018G104200, Potri.018G022900, Potri.001G127200, Potri.T164600, Potri.017G002100, Potri.006G145100, Potri.014G040700, Potri.014G184100, Potri.014G086900, Potri.015G038900, Potri.010G185700, Potri.004G091500, Potri.015G052800, Potri.015G046600, Potri.005G059900,
Potri.008G143600, Potri.002G135800, Potri.019G071500, Potri.001G331400, Potri.001G134600, Potri.005G099800, Potri.018G061400, Potri.004G142400, Potri.011G144500, Potri.006G190100, Potri.018G078200, Potri.014G170300, Potri.002G113800, Potri.013G117200, Potri.001G221900, Potri.019G087500, Potri.002G134700, Potri.018G140500, Potri.011G132400, Potri.001G059000, Potri.014G148500, Potri.008G214900, Potri.018G139200, Potri.T128300, Potri.003G013900,
Potri.010G029400, Potri.001G282300, Potri.007G127700, Potri.013G010600, Potri.004G074700, Potri.001G303300, Potri.017G004600, Potri.001G023400, Potri.008G129800, Potri.006G081100, Potri.016G074800, Potri.001G195200, Potri.004G070600, Potri.003G216700, Potri.007G090400, Potri.001G239400, Potri.004G201700, Potri.T129400, Potri.013G034200, Potri.002G190800, Potri.009G137700, Potri.001G038100, Potri.013G002500, Potri.003G024700, Potri.011G013300,
Potri.007G142900, Potri.002G238900, Potri.009G051100, Potri.001G035500, Potri.011G097600, Potri.007G061800, Potri.006G127500, Potri.016G090200, Potri.002G171800, Potri.001G006200, Potri.007G055200, Potri.006G181000, Potri.011G135800, Potri.012G082200, Potri.018G149300, Potri.015G033100, Potri.010G196200, Potri.001G368000, Potri.006G109400, Potri.001G412500, Potri.004G006500, Potri.014G140900, Potri.T067000, Potri.004G193600, Potri.009G139500,
Potri.001G376800, Potri.T170300, Potri.006G111700, Potri.T107100, Potri.001G022600, Potri.006G040000, Potri.009G147300, Potri.002G213900, Potri.003G186700, Potri.001G177100, Potri.006G057800, Potri.001G441100, Potri.004G176700, Potri.001G216300, Potri.019G006100, Potri.017G125000, Potri.009G014200, Potri.010G134000, Potri.004G091000, Potri.013G028400, Potri.008G033400, Potri.002G255000, Potri.013G103600, Potri.001G206200, Potri.012G069500,
Potri.004G096800, Potri.T109400, Potri.007G109000, Potri.017G110400, Potri.007G042700, Potri.003G020400, Potri.003G048100, Potri.001G384700, Potri.012G031300, Potri.005G127900, Potri.011G152600, Potri.011G150200, Potri.009G054600, Potri.010G086100, Potri.006G073000, Potri.012G079600, Potri.013G084200, Potri.006G279900, Potri.004G040600, Potri.008G003700, Potri.019G128300, Potri.019G012600, Potri.T145500, Potri.001G035900, Potri.015G018400,
Potri.T178900, Potri.015G017600, Potri.007G081900, Potri.016G076600, Potri.002G063900, Potri.007G132500, Potri.002G041400, Potri.004G178100, Potri.005G202300, Potri.010G054500, Potri.016G127900, Potri.T129600, Potri.T094400, Potri.005G103300, Potri.001G403200, Potri.008G116300, Potri.013G154400, Potri.015G005300, Potri.001G076000, Potri.018G097400, Potri.T011900, Potri.003G013300, Potri.006G046000, Potri.012G100900, Potri.008G077600,
Potri.015G040600, Potri.005G167300, Potri.014G187900, Potri.002G234800, Potri.009G131600, Potri.012G092700, Potri.018G000900, Potri.001G375600, Potri.001G152400, Potri.005G105100, Potri.009G091500, Potri.005G059000, Potri.004G138600, Potri.006G113800, Potri.015G097600, Potri.002G204400, Potri.001G467000, Potri.006G098200, Potri.005G176700, Potri.004G166000, Potri.001G443300, Potri.017G135400, Potri.001G326300, Potri.004G130200, Potri.014G186700,
Potri.015G096300, Potri.008G017700, Potri.002G230100, Potri.002G120500, Potri.017G101300, Potri.007G057600, Potri.015G125000, Potri.017G057400, Potri.009G136400, Potri.005G130700, Potri.019G104200, Potri.011G069100, Potri.014G004900, Potri.010G219700, Potri.010G214200, Potri.005G022600, Potri.009G013700, Potri.010G178000, Potri.004G048000, Potri.001G344500, Potri.011G079300, Potri.001G297100, Potri.001G340100, Potri.019G058100, Potri.005G087400,
Potri.019G104000, Potri.010G046800, Potri.013G050300, Potri.002G140600, Potri.008G047500, Potri.001G329200, Potri.010G086500, Potri.002G043400, Potri.004G155600, Potri.008G193900, Potri.005G092100, Potri.003G173000, Potri.006G191300, Potri.005G122600, Potri.011G138100, Potri.001G305000, Potri.002G092000, Potri.001G190200, Potri.008G216200, Potri.013G049400, Potri.005G125400, Potri.014G095700, Potri.014G189000, Potri.002G256600, Potri.004G023200,
Potri.014G109000, Potri.002G134500, Potri.016G016600, Potri.012G132700, Potri.008G123700, Potri.001G471400, Potri.002G145300, Potri.009G004700, Potri.009G147200, Potri.018G099500, Potri.003G013600, Potri.018G030200, Potri.001G218500, Potri.008G210500, Potri.012G047300, Potri.006G074200, Potri.005G186300, Potri.001G468900, Potri.014G190200, Potri.004G147800, Potri.019G125300, Potri.016G003100, Potri.018G127500, Potri.002G165300, Potri.004G183600,
Potri.013G094400, Potri.007G033900, Potri.001G102800, Potri.004G153600, Potri.013G101500, Potri.014G054900, Potri.014G066900, Potri.001G053200, Potri.002G141600, Potri.015G040400, Potri.T143900, Potri.008G099100, Potri.002G207200, Potri.T032800, Potri.013G051200, Potri.010G141500, Potri.005G044600, Potri.016G094000, Potri.005G260400, Potri.012G031400, Potri.016G026200, Potri.006G190300, Potri.010G216400, Potri.001G444900, Potri.003G004700,
Potri.007G071600, Potri.006G221600, Potri.T020800, Potri.014G194000, Potri.004G236500, Potri.005G140600, Potri.002G088400, Potri.003G083100, Potri.013G129000, Potri.018G018300, Potri.001G431300, Potri.005G204000, Potri.013G154300, Potri.003G032900, Potri.004G072300, Potri.005G063600, Potri.T031800, Potri.T017000, Potri.004G108400, Potri.001G122600, Potri.003G095300, Potri.013G049500, Potri.001G330500, Potri.015G066600, Potri.015G076200,
Potri.010G025600, Potri.001G372500, Potri.018G117700, Potri.019G037000, Potri.T038400, Potri.001G212100, Potri.016G091300, Potri.001G462100, Potri.005G213300, Potri.005G117800, Potri.006G183700, Potri.003G090600, Potri.006G022300, Potri.001G274800, Potri.003G216300, Potri.009G074500, Potri.T058900, Potri.009G110300, Potri.001G337100, Potri.004G037400, Potri.008G097900, Potri.007G133200, Potri.010G237900, Potri.001G219100, Potri.010G135600,
Potri.007G098000, Potri.005G009400, Potri.005G202400, Potri.018G141400, Potri.015G069000, Potri.010G048400, Potri.017G055600, Potri.014G064100

Regulon: Potri.010G001300 targets
